# Arginine biosynthesis - Mucilaginibacter empetricola
KEGG pathway memp00220
Organism: Mucilaginibacter empetricola (Prokaryotes > Bacteria > Bacteroidota > Mucilaginibacter)
Derived from the reference map by orthology, which does not show that the pathway is active here.
Only part of this genome's gene assignments is listed here.
Class: Metabolism > Amino acid metabolism

Reactions:
- L-Citrulline + L-Aspartate => N-(L-Arginino)succinate. ATP + L-Citrulline + L-Aspartate <=> AMP + Diphosphate + N-(L-Arginino)succinate (R01954, EC 6.3.4.5). Catalysed by argininosuccinate synthase: argG (HDF24_14980).
- L-Glutamine => Carbamoyl phosphate. 2 ATP + L-Glutamine + HCO3- + H2O <=> 2 ADP + Orthophosphate + L-Glutamate + Carbamoyl phosphate (R00575, EC 6.3.5.5). Catalysed by carbamoyl-phosphate synthase large subunit: carB (HDF24_00110); carbamoyl-phosphate synthase small subunit: carA (HDF24_10600).
- L-Glutamine => Ammonia. L-Glutamine + H2O <=> L-Glutamate + Ammonia (R00256, EC 6.3.5.5). Catalysed by carbamoyl-phosphate synthase large subunit: carB; carbamoyl-phosphate synthase small subunit: carA.
